Organism: Metarhizium rileyi. Proteins placed by automatic annotation (unreviewed entries).

Sub-pathway: 2-oxobutanoate from L-threonine
Step 1 of 1: threonine ammonia-lyase (EC 4.3.1.19). Genes: NOR_02385 (A0A167HGV2)
  L-threonine = 2-oxobutanoate + NH4(+) [RHEA:22108]

Sub-pathway: L-isoleucine from 2-oxobutanoate
Step 1 of 4: acetolactate synthase (EC 2.2.1.6). Genes: NOR_07580 (A0A166S513)
  2 pyruvate + H(+) = (2S)-2-acetolactate + CO2 [RHEA:25249]
Step 2 of 4: ketol-acid reductoisomerase (NADP(+)) (EC 1.1.1.86); ketol-acid reductoisomerase [NAD(P)(+)] (EC 1.1.1.383). Genes: NOR_05031 (A0A162IVD4)
  (2R)-2,3-dihydroxy-3-methylbutanoate + NADP(+) = (2S)-2-acetolactate + NADPH + H(+) [RHEA:22068]
  (2R,3R)-2,3-dihydroxy-3-methylpentanoate + NADP(+) = (S)-2-ethyl-2-hydroxy-3-oxobutanoate + NADPH + H(+) [RHEA:13493]
Step 3 of 4: dihydroxy-acid dehydratase (EC 4.2.1.9). Genes: NOR_05552 (A0A167CAK7)
  (2R)-2,3-dihydroxy-3-methylbutanoate = 3-methyl-2-oxobutanoate + H2O [RHEA:24809]
  (2R,3R)-2,3-dihydroxy-3-methylpentanoate = (S)-3-methyl-2-oxopentanoate + H2O [RHEA:27694]
Step 3 of 4: dihydroxy-acid dehydratase (EC 4.2.1.9). Genes: NOR_00535 (A0A167KMY9)
  (2R,3R)-2,3-dihydroxy-3-methylpentanoate = (S)-3-methyl-2-oxopentanoate + H2O [RHEA:27694]
  (2R)-2,3-dihydroxy-3-methylbutanoate = 3-methyl-2-oxobutanoate + H2O [RHEA:24809]

Not placed at a step:
Other members. Genes: NOR_04395 (A0A162LSB5)

Pathway: L-isoleucine biosynthesis (amino-acid biosynthesis) in Metarhizium rileyi.
